RNA polymerase in Deinococcus radiodurans R1 ATCC 13939 DSM 20539

Genome GCF_000008565.1 (Deinococcota); 6 of 16 orthologous groups present.

- RpoA, DNA-directed RNA polymerase, alpha subunit/40 kD subunit (COG0202): DR_RS10915 (WP_010888759.1, 341 aa)
- RpoB, DNA-directed RNA polymerase, beta subunit/140 kD subunit (COG0085): DR_RS04715 (WP_027479684.1, 1159 aa)
- RpoC, DNA-directed RNA polymerase, beta' subunit/160 kD subunit (COG0086): DR_RS04710 (WP_010887556.1, 1546 aa)
- RpoD, DNA-directed RNA polymerase, sigma subunit (sigma70/sigma32) (COG0568): DR_RS12770 (WP_162177727.1, 476 aa)
- RpoE, DNA-directed RNA polymerase specialized sigma subunit, sigma24 family (COG1595): DR_RS00925 (WP_027480180.1, 191 aa), DR_RS04155 (WP_010887450.1, 282 aa)
- RpoZ, DNA-directed RNA polymerase, subunit K/omega (COG1758): DR_RS12835 (WP_027480122.1, 99 aa)
Not found in this genome: RpoE (COG3343), RpoEps (COG5503), RpoF (COG1460), RpoN (COG1508), FliA (COG1191), RPB5 (COG2012), RPB7 (COG1095), RPB9 (COG1594), RPB11 (COG1761), RPC10 (COG1996)
